Tricarboxylic acid cycle in Shimia thalassica

Class: Carbohydrate metabolism. Proteins placed by automatic annotation (unreviewed entries).

Sub-pathway: isocitrate from oxaloacetate
Step 1 of 2: citrate synthase (unknown stereospecificity) (EC 2.3.3.16); citrate (Si)-synthase (EC 2.3.3.1). Genes: gltA_2 (PH7735_01938, A0A0N7M988)
  oxaloacetate + acetyl-CoA + H2O = citrate + CoA + H(+) [RHEA:16845]
Step 2 of 2: aconitate hydratase (EC 4.2.1.3); 2-methylisocitrate dehydratase (EC 4.2.1.99). Genes: acnA (PH7735_02597, A0A0P1IAX0)
  citrate = D-threo-isocitrate [RHEA:10336]
  (2S,3R)-3-hydroxybutane-1,2,3-tricarboxylate = 2-methyl-cis-aconitate + H2O [RHEA:17941]

Sub-pathway: succinate from succinyl-CoA (ligase route)
Step 1 of 1: succinate--CoA ligase (ADP-forming) (EC 6.2.1.5); succinate--CoA ligase (GDP-forming) (EC 6.2.1.4). Genes: sucD (PH7735_02957, A0A0P1ICV1)
  succinate + ATP + CoA = succinyl-CoA + ADP + phosphate [RHEA:17661]
  GTP + succinate + CoA = succinyl-CoA + GDP + phosphate [RHEA:22120]
Step 1 of 1: succinate--CoA ligase (ADP-forming) (EC 6.2.1.5); succinate--CoA ligase (GDP-forming) (EC 6.2.1.4); malate--CoA ligase (EC 6.2.1.9). Genes: sucC (PH7735_02958, A0A0P1ICZ3)
  succinate + ATP + CoA = succinyl-CoA + ADP + phosphate [RHEA:17661]
  GTP + succinate + CoA = succinyl-CoA + GDP + phosphate [RHEA:22120]
  (S)-malate + ATP + CoA = (S)-malyl-CoA + ADP + phosphate [RHEA:26193]

Sub-pathway: fumarate from succinate (eukaryal route)
Step 1 of 1: succinate dehydrogenase (EC 1.3.5.1). Genes: sdhA (PH7735_02972, A0A0P1ICZ8), sdhB (PH7735_02974, A0A0P1ID22)
  a quinone + succinate = fumarate + a quinol [RHEA:40523]

Sub-pathway: (S)-malate from fumarate
Step 1 of 1: fumarate hydratase (EC 4.2.1.2). Genes: fumC (PH7735_01715, A0A0P1IEF8)
  (S)-malate = fumarate + H2O [RHEA:12460]

Not placed at a step:
Other members. Genes: PH7735_02971 (A0A0P1ID46)
